A KEGG organism pathway
Organism: Metabacillus endolithicus (Prokaryotes > Bacteria > Bacilli > Metabacillus)
Derived from the reference map by orthology, which does not show that the pathway is active here.

Reaction sequence 1
Step 1: L-Serine => O-Acetyl-L-serine. L-Serine + Acetyl-CoA <=> O-Acetyl-L-serine + CoA (R00586, EC 2.3.1.30). Catalysed by serine O-acetyltransferase: cysE (MVE64_14090).
Step 2: O-Acetyl-L-serine + Hydrogen sulfide => L-Cysteine. O-Acetyl-L-serine + Hydrogen sulfide <=> L-Cysteine + Acetate (R00897, EC 2.5.1.47). Catalysed by cysteine synthase: cysK (MVE64_13910), cysK (MVE64_25825), cysK (MVE64_26595).

Reaction sequence 2 (genes listed for only part of it)
Step 1: Sulfate <=> Adenylyl sulfate. Reaction R00529. No gene is listed for this step.
Step 2: Adenylyl sulfate => 3'-Phosphoadenylyl sulfate. ATP + Adenylyl sulfate <=> ADP + 3'-Phosphoadenylyl sulfate (R00509, EC 2.7.1.25). Catalysed by adenylylsulfate kinase: cysC (MVE64_23255).
Step 3: 3'-Phosphoadenylyl sulfate => Sulfite. Thioredoxin + 3'-Phosphoadenylyl sulfate <=> Thioredoxin disulfide + Sulfite + Adenosine 3',5'-bisphosphate (R02021, EC 1.8.4.8). Catalysed by phosphoadenosine phosphosulfate reductase: MVE64_23240.
Step 4: Sulfite <=> Hydrogen sulfide. Hydrogen sulfide + 3 NADP+ + 3 H2O <=> Sulfite + 3 NADPH + 3 H+ (R00858, EC 1.8.1.2). Catalysed by sulfite reductase (NADPH) flavoprotein alpha-component: MVE64_09425; sulfite reductase (NADPH) hemoprotein beta-component: cysI (MVE64_09420).

Further reactions
* Thiosulfate => Tetrathionate. 2 Thiosulfate + Decylubiquinone <=> Tetrathionate + Decylubiquinol (R07177, EC 1.8.5.2). Catalysed by thiosulfate dehydrogenase (quinone) large subunit: MVE64_02775.
* O-Succinyl-L-homoserine + Hydrogen sulfide => Succinate + L-Homocysteine. O-Succinyl-L-homoserine + Hydrogen sulfide <=> L-Homocysteine + Succinate (R01288, EC 2.5.1.48). Catalysed by cystathionine gamma-synthase: MVE64_18355.
* L-Homoserine => O-Succinyl-L-homoserine. Succinyl-CoA + L-Homoserine <=> CoA + O-Succinyl-L-homoserine (R01777, EC 2.3.1.46). Catalysed by homoserine O-succinyltransferase/O-acetyltransferase: metA (MVE64_03680).

Other genes on the map
* MVE64_18345: ABC transporter substrate-binding protein [K15553]
* MVE64_18340: ABC transporter permease [K15554]
* MVE64_18335: ABC transporter ATP-binding protein [K15555; EC 7.6.2.14]

This pathway is Sulfur metabolism - Metabacillus endolithicus.
KEGG pathway menl00920
Class: Metabolism > Energy metabolism

Modules complete in this genome
* Cysteine biosynthesis, serine => cysteine (M00021)
